Organism: Acidianus hospitalis W1, genome GCF_000213215.1 (Crenarchaeota); 2 of 4 orthologous groups of one pathway present.

- SerA, Phosphoglycerate dehydrogenase (COG0111; EC 1.1.1.95): AHOS_RS06930 (WP_013776137.1, 324 aa)
- GlyA, Glycine/serine hydroxymethyltransferase (COG0112; EC 2.1.2.1): AHOS_RS06740 (WP_013776105.1, 431 aa)
Not found in this genome: SerC (COG1932), SerB (COG0560)

Pathway or system: Serine biosynthesis.
